Organism: Mesohalobacter halotolerans. Proteins placed by automatic annotation (unreviewed entries).

Sub-pathway: protoheme from protoporphyrin-IX
Step 1 of 1: protoporphyrin ferrochelatase (EC 4.98.1.1); coproporphyrin ferrochelatase (EC 4.99.1.9). Genes: hemH (FCN74_02480, A0A4V6AMP8)
  heme b + 2 H(+) = protoporphyrin IX + Fe(2+) [RHEA:22584]
  Fe-coproporphyrin III + 2 H(+) = coproporphyrin III + Fe(2+) [RHEA:49572]

Pathway: protoheme biosynthesis (porphyrin-containing compound metabolism) in Mesohalobacter halotolerans.
